Exopolysaccharide biosynthesis - Aeromicrobium yanjiei
KEGG pathway aef00543
Organism: Aeromicrobium yanjiei (Prokaryotes > Bacteria > Actinomycetota > Aeromicrobium)
The steps and any description are KEGG's general ones. This genome's genes are matched to them by orthology.
Class: Metabolism > Glycan biosynthesis and metabolism

Genes
* GEV26_12510: undecaprenyl/decaprenyl-phosphate alpha-N-acetylglucosaminyl 1-phosphate transferase [K02851; EC 2.7.8.33, 2.7.8.35]
* GEV26_04255: glycosyltransferase [K11936; EC 2.4.1.-]
* GEV26_13855: glycosyltransferase [K11936; EC 2.4.1.-]
* GEV26_02180: glycosyltransferase [K13658; EC 2.4.1.251]
